AGORA2 Lachnospiraceae nov ERR1022274: Butanoate metabolism
Organism: Lachnospiraceae nov ERR1022274
3 reactions and 3 genes.
Reactions are grouped by the subsystem they have in other AGORA2 strains.

1. R R butanediol dehydrogenase (BTDD_RR), EC 1.1.1.4
   R R 2 3 Butanediol + NAD+ <-> (R)-Acetoin + H+ + NADH  (cytoplasm)
   Genes: ERR1022274.contigs.RAST.CDS.897

2. acetoin dehydrogenase complex (ACTNDH), EC 2.3.1.190
   (R)-Acetoin + CoA + NAD+ <-> Acetaldehyde + Acetyl-CoA + H+ + NADH  (cytoplasm)
   Genes: ERR1022274.contigs.RAST.CDS.924 and unknown genes and ERR1022274.contigs.RAST.CDS.925

3. (S,S)-Butane-2,3-diol:NAD+ oxidoreductase (SBTDOX), EC 1.1.1.76
   (S,S)-2,3-Butanediol + NAD+ <-> (S)-Acetoin + H+ + NADH  (cytoplasm)
   Genes: ERR1022274.contigs.RAST.CDS.897